Protein glycosylation in Nonomuraea mesophila

Class: Protein modification. Proteins placed by automatic annotation (unreviewed entries).

Other members. Genes: E1295_30860 (A0A4R5F1I4), E1295_30870 (A0A4V2Z8R0)
